A KEGG organism pathway
Organism: Callithrix jacchus (white-tufted-ear marmoset) (Eukaryotes > Animals > Mammals > Primates)
Derived from the reference map by orthology, which does not show that the pathway is active here.

Interactions and regulation (reference wiring, genes placed by orthology):
TP53 indirectly activates SCO2.
SIRT6 inhibits MYC and HIF1A.
KIT group (KIT, MET, RET, EGFR, ERBB2, NTRK1, NTRK3, PDGFRA, PDGFRB, FGFR1, FGFR2, FGFR3, FLT3) indirectly activates HRAS group (HRAS, KRAS, NRAS, 108591807 [NRAS]).
HRAS group activates RAF1.
RAF1 activates MAP2K1/MAP2K2 by phosphorylation.
MAP2K1/MAP2K2 activates MAPK1/MAPK3 by phosphorylation.
MAPK1/MAPK3 activates MYC by phosphorylation.
MYC induces expression of GLS2/GLS, SLC1A5, SLC2A2, SLC2A1, HKDC1 group (HKDC1, HK2, HK1, HK3, 100404624 [HK]), PGAM1/PGAM2/100413092 [PGAM], PKM/LOC100389879 and LDHAL6A group (LDHAL6A, LDHAL6B, LDHA, LDHC, LDHB, 100399416 [LDH], 100415308 [LDH], 100896310 [LDH]).
TP53 has lost its interaction with SCO2.
TP53 has lost its interaction with G6PD and SLC2A1/SLC2A2.
SIRT6 has lost its interaction with MYC and HIF1A.
HIF1A induces expression of SLC2A1, HKDC1 group, PGAM1/PGAM2/100413092 [PGAM], LDHAL6A group, PKM/LOC100389879, PFKL/PFKP/PFKM and PDK1.
EGFR indirectly activates PIK3CB group (PIK3CB, PIK3CD, PIK3CA, PIK3R1, PIK3R2, PIK3R3).
PIK3CB group indirectly activates AKT2/AKT3/AKT1.
AKT2/AKT3/AKT1 indirectly activates MTOR.
MTOR indirectly activates HIF1A and SLC7A5.
ERBB2 indirectly activates PIK3CB group.
MET indirectly activates PIK3CB group.
TP53 has lost its interaction with TIGAR and PTEN.
PDK1 inhibits PDHA1 group (PDHA1, PDHA2, PDHB, 100397634 [PDHB]).

Genes:
LDHAL6A (100385261): L-lactate dehydrogenase A-like 6A [K00016; EC 1.1.1.27]
LDHAL6B (100388121): L-lactate dehydrogenase A-like 6B [K00016; EC 1.1.1.27]
100399416: L-lactate dehydrogenase A chain [K00016; EC 1.1.1.27]
LDHA (100404572): LOW QUALITY PROTEIN: L-lactate dehydrogenase A chain [K00016; EC 1.1.1.27]
LDHC (100405170): L-lactate dehydrogenase C chain [K00016; EC 1.1.1.27]
100415308: L-lactate dehydrogenase B chain [K00016; EC 1.1.1.27]
100896310: L-lactate dehydrogenase B chain-like [K00016; EC 1.1.1.27]
LDHB (118142861): L-lactate dehydrogenase B chain isoform X2 [K00016; EC 1.1.1.27]
IDH2 (100391590): isocitrate dehydrogenase [NADP], mitochondrial [K00031; EC 1.1.1.42]
IDH1 (100414768): isocitrate dehydrogenase [NADP] cytoplasmic [K00031; EC 1.1.1.42]
G6PD (100388810): glucose-6-phosphate 1-dehydrogenase isoform X2 [K00036; EC 1.1.1.49, 1.1.1.363]
PDHA1 (100400144): pyruvate dehydrogenase E1 component subunit alpha, somatic form, mitochondrial [K00161; EC 1.2.4.1]
PDHA2 (100403644): pyruvate dehydrogenase E1 component subunit alpha, testis-specific form, mitochondrial [K00161; EC 1.2.4.1]
100397634: LOW QUALITY PROTEIN: pyruvate dehydrogenase E1 component subunit beta, mitochondrial-like [K00162; EC 1.2.4.1]
PDHB (100403745): pyruvate dehydrogenase E1 component subunit beta, mitochondrial [K00162; EC 1.2.4.1]
HKDC1 (100385141): hexokinase HKDC1 isoform X1 [K00844; EC 2.7.1.1]
HK2 (100396473): hexokinase-2 [K00844; EC 2.7.1.1]
100404624: LOW QUALITY PROTEIN: hexokinase-1-like [K00844; EC 2.7.1.1]
HK1 (100413117): hexokinase-1 isoform X1 [K00844; EC 2.7.1.1]
HK3 (100415061): hexokinase-3 isoform X1 [K00844; EC 2.7.1.1]
PFKL (100393627): ATP-dependent 6-phosphofructokinase, liver type isoform X1 [K00850; EC 2.7.1.11]
PFKP (100403074): ATP-dependent 6-phosphofructokinase, platelet type isoform X2 [K00850; EC 2.7.1.11]
PFKM (100403092): ATP-dependent 6-phosphofructokinase, muscle type isoform X1 [K00850; EC 2.7.1.11]
LOC100389879 (100389879): pyruvate kinase PKM-like [K00873; EC 2.7.1.40]
PKM (100412392): pyruvate kinase PKM isoform X1 [K00873; EC 2.7.1.40]
PIK3CB (100391655): phosphatidylinositol 4,5-bisphosphate 3-kinase catalytic subunit beta isoform isoform X2 [K00922; EC 2.7.1.153]
PIK3CD (100398849): phosphatidylinositol 4,5-bisphosphate 3-kinase catalytic subunit delta isoform isoform X1 [K00922; EC 2.7.1.153]
PIK3CA (100403494): phosphatidylinositol 4,5-bisphosphate 3-kinase catalytic subunit alpha isoform [K00922; EC 2.7.1.153]
PTEN (100393460): phosphatidylinositol 3,4,5-trisphosphate 3-phosphatase and dual-specificity protein phosphatase PTEN [K01110; EC 3.1.3.16, 3.1.3.48, 3.1.3.67]
GLS2 (100385124): glutaminase liver isoform, mitochondrial isoform X1 [K01425; EC 3.5.1.2]
GLS (100395945): glutaminase kidney isoform, mitochondrial isoform X1 [K01425; EC 3.5.1.2]
PGAM1 (100400929): phosphoglycerate mutase 1 [K01834; EC 5.4.2.11]
PGAM2 (100407214): phosphoglycerate mutase 2 [K01834; EC 5.4.2.11]
100413092: phosphoglycerate mutase 1-like [K01834; EC 5.4.2.11]
PIK3R1 (100392639): phosphatidylinositol 3-kinase regulatory subunit alpha isoform X2 [K02649]
PIK3R2 (100406689): phosphatidylinositol 3-kinase regulatory subunit beta [K02649]
PIK3R3 (100414659): phosphatidylinositol 3-kinase regulatory subunit gamma isoform X2 [K02649]
HRAS (100406017): GTPase HRas [K02833]
NTRK1 (103789024): LOW QUALITY PROTEIN: high affinity nerve growth factor receptor [K03176; EC 2.7.10.1]
EGFR (100412158): epidermal growth factor receptor isoform X1 [K04361; EC 2.7.10.1]
FGFR1 (100390192): fibroblast growth factor receptor 1 isoform X5 [K04362; EC 2.7.10.1]
PDGFRA (100412331): platelet-derived growth factor receptor alpha precursor [K04363; EC 2.7.10.1]
RAF1 (100415300): RAF proto-oncogene serine/threonine-protein kinase isoform X1 [K04366; EC 2.7.11.1]
MAP2K1 (100387394): dual specificity mitogen-activated protein kinase kinase 1 isoform X1 [K04368; EC 2.7.12.2]
MAP2K2 (100393991): dual specificity mitogen-activated protein kinase kinase 2 [K04369; EC 2.7.12.2]
MAPK1 (100400700): mitogen-activated protein kinase 1 [K04371; EC 2.7.11.24]
MAPK3 (100404815): mitogen-activated protein kinase 3 [K04371; EC 2.7.11.24]
MYC (100407754): myc proto-oncogene protein [K04377]
TP53 (100415710): cellular tumor antigen p53 isoform X1 [K04451]
AKT2 (100388080): RAC-beta serine/threonine-protein kinase isoform X1 [K04456; EC 2.7.11.1]
AKT3 (100399039): RAC-gamma serine/threonine-protein kinase isoform X6 [K04456; EC 2.7.11.1]
AKT1 (100404447): RAC-alpha serine/threonine-protein kinase isoform X1 [K04456; EC 2.7.11.1]
ERBB2 (100391332): receptor tyrosine-protein kinase erbB-2 isoform X1 [K05083; EC 2.7.10.1]
PDGFRB (100389852): platelet-derived growth factor receptor beta [K05089; EC 2.7.10.1]
KIT (100411615): mast/stem cell growth factor receptor Kit precursor [K05091; EC 2.7.10.1]
FLT3 (100413316): receptor-type tyrosine-protein kinase FLT3 isoform X1 [K05092; EC 2.7.10.1]
FGFR2 (100393573): fibroblast growth factor receptor 2 isoform X3 [K05093; EC 2.7.10.1]
FGFR3 (100409938): fibroblast growth factor receptor 3 isoform X1 [K05094; EC 2.7.10.1]
MET (100408551): hepatocyte growth factor receptor [K05099; EC 2.7.10.1]
NTRK3 (100413191): NT-3 growth factor receptor isoform X5 [K05101; EC 2.7.10.1]
RET (100403596): proto-oncogene tyrosine-protein kinase receptor Ret isoform X1 [K05126; EC 2.7.10.1]
SLC1A5 (100408262): solute carrier family 1 (neutral amino acid transporter), member 5 [K05616]
MTOR (100406608): serine/threonine-protein kinase mTOR [K07203; EC 2.7.11.1]
SLC2A1 (100404544): solute carrier family 2, facilitated glucose transporter member 1 [K07299]
SLC2A2 (100397713): solute carrier family 2, facilitated glucose transporter member 2 isoform X1 [K07593]
KRAS (118144179): GTPase KRas isoform X2 [K07827]
NRAS (100414782): GTPase NRas isoform X2 [K07828]
108591807: GTPase NRas-like [K07828]
SLC16A3 (100394958): MFS transporter, MCT family, solute carrier family 16 (monocarboxylic acid transporters), member 3 [K08180]
HIF1A (100411678): hypoxia-inducible factor 1-alpha isoform X1 [K08268]
SIRT3 (100386098): NAD-dependent protein deacetylase sirtuin-3, mitochondrial isoform X1 [K11413; EC 2.3.1.286]
SIRT6 (100394706): NAD-dependent protein deacylase sirtuin-6 isoform X1 [K11416; EC 2.3.1.286]
PDK1 (100402844): pyruvate dehydrogenase (acetyl-transferring) kinase isozyme 1, mitochondrial isoform X1 [K12077; EC 2.7.11.2]
GCK (100409392): hexokinase-4 isoform X1 [K12407; EC 2.7.1.2]
SLC7A5 (100414003): large neutral amino acids transporter small subunit 1 [K13780]
TIGAR (100392339): fructose-2,6-bisphosphatase TIGAR [K14634; EC 3.1.3.46]
SCO2 (100402785): protein SCO2 [K23755]

Name of this pathway: Central carbon metabolism in cancer - Callithrix jacchus (white-tufted-ear marmoset)
KEGG pathway cjc05230
Class: Human Diseases > Cancer: overview

Malignant transformation of cells requires specific adaptations of cellular metabolism to support growth and survival. In the early twentieth century, Otto Warburg established that there are fundamental differences in the central metabolic pathways operating in malignant tissue. He showed that cancer cells consume a large amount of glucose, maintain high rate of glycolysis and convert a majority of glucose into lactic acid even under normal oxygen concentrations (Warburg's Effects). More recently, it has been recognized that the 'Warburg effect' encompasses a similarly increased utilization of glutamine. From the intermediate molecules provided by enhanced glycolysis and glutaminolysis, cancer cells synthesize most of the macromolecules required for the duplication of their biomass and genome. These cancer-specific alterations represent a major consequence of genetic mutations and the ensuing changes of signalling pathways in cancer cells. Three transcription factors, c-MYC, HIF-1 and p53, are key regulators and coordinate regulation of cancer metabolism in different ways, and many other oncogenes and tumor suppressor genes cluster along the signaling pathways that regulate c-MYC, HIF-1 and p53.
